Pigt
Organism: Rattus norvegicus (translated from human by orthology)
Identifier: A0A8I6GIH3

Regulation collected from pathway and interaction resources:
A0A0G2JSI8 regulates transcription of Pigt [HTRIdb; PMID 20610535]
Binding partners, no direction known: A0A8I5Y6Z7 [HINT, HPRD, IntAct; PMID 11483512, 12582175, 33961781, 35165458, 35551457, 37684232]; Gpaa1 [BioGRID, HINT, HPRD, IntAct; PMID 11483512, 33961781, 35165458, 35551457, 37684232]; Pigs [HINT, IntAct; PMID 11483512, 12802054, 33961781, 35165458, 35551457, 37684232]; Upf3a [HPRD, SPIKE; PMID 16169070]